Lyases: carbon-carbon lyases (EC 4.1) in the metabolic network rhea_NEUCR of Neurospora crassa (strain ATCC 24698 / 74-OR23-1A / CBS 708.71 / DSM 1257 / FGSC 987)

- ornithine decarboxylase: putrescine + CO2 <=> H(+) + L-ornithine [generic compartment 1]. Genes: spe-1. EC 4.1.1.17
- phosphoenolpyruvate carboxykinase (ATP): ADP + CO2 + phosphoenolpyruvate <=> ATP + oxaloacetate [generic compartment 1]. Genes: acu-6. EC 4.1.1.49
- indole-3-glycerol-phosphate synthase: CO2 + (1S,2R)-1-C-(indol-3-yl)glycerol 3-phosphate + H2O <=> 1-(2-carboxyphenylamino)-1-deoxy-D-ribulose 5-phosphate + H(+) [generic compartment 1]. Genes: trp-1. EC 4.1.1.48
- methylisocitrate lyase: (2S,3R)-3-hydroxybutane-1,2,3-tricarboxylate <=> pyruvate + succinate [generic compartment 1]. Genes: acu-3. EC 4.1.3.30, 4.1.3.1
- pyruvate decarboxylase: CO2 + an aldehyde <=> a 2-oxocarboxylate [generic compartment 1]. Genes: cfp. EC 4.1.1.1
- orotidine-5'-phosphate decarboxylase: orotidine 5'-phosphate + H(+) <=> UMP + CO2 [generic compartment 1]. Genes: pyr-4. EC 4.1.1.23
- isocitrate lyase: D-threo-isocitrate <=> succinate + glyoxylate [generic compartment 1]. Genes: acu-3. EC 4.1.3.1
- fructose-bisphosphate aldolase: beta-D-fructose 1,6-bisphosphate <=> D-glyceraldehyde 3-phosphate + dihydroxyacetone phosphate [generic compartment 1]. Genes: fba. EC 4.1.2.13
- anthranilate synthase: anthranilate + H(+) + pyruvate + L-glutamate <=> chorismate + L-glutamine [generic compartment 1]. Genes: trp-1. EC 4.1.3.27
